Regulon: MDP0000828573 targets (part 3 of 3)
Species: Malus domestica
Database: PlantRegMap
Method: promoter scan with the factor's binding motif, no further support

Genes with the motif in their promoter, continued:
MDP0000320892, MDP0000320943, MDP0000320994, MDP0000321001, MDP0000321042, MDP0000321049, MDP0000321176, MDP0000321387, MDP0000321407, MDP0000321444, MDP0000321473, MDP0000321483, MDP0000321493, MDP0000321636, MDP0000321660, MDP0000321771, MDP0000321821, MDP0000321831, MDP0000321891, MDP0000321913, MDP0000321974, MDP0000321985, MDP0000321996, MDP0000322005, MDP0000322129,
MDP0000322247, MDP0000322318, MDP0000322404, MDP0000322510, MDP0000322606, MDP0000322650, MDP0000322658, MDP0000323263, MDP0000323652, MDP0000323739, MDP0000323911, MDP0000324057, MDP0000324144, MDP0000324375, MDP0000324718, MDP0000324919, MDP0000324960, MDP0000325237, MDP0000325473, MDP0000325800, MDP0000325868, MDP0000326020, MDP0000326200, MDP0000326240, MDP0000326288,
MDP0000326359, MDP0000326390, MDP0000326399, MDP0000326615, MDP0000326906, MDP0000327373, MDP0000327390, MDP0000328563, MDP0000328687, MDP0000328817, MDP0000328833, MDP0000328856, MDP0000329063, MDP0000329282, MDP0000329428, MDP0000329552, MDP0000329597, MDP0000329966, MDP0000330164, MDP0000330296, MDP0000330297, MDP0000330332, MDP0000330403, MDP0000330630, MDP0000330738,
MDP0000331248, MDP0000331536, MDP0000331619, MDP0000332435, MDP0000332436, MDP0000332506, MDP0000332689, MDP0000332757, MDP0000333098, MDP0000333165, MDP0000333279, MDP0000333373, MDP0000333422, MDP0000333887, MDP0000334009, MDP0000334047, MDP0000334311, MDP0000334454, MDP0000334963, MDP0000335933, MDP0000336024, MDP0000336128, MDP0000336256, MDP0000336432, MDP0000336433,
MDP0000336631, MDP0000336861, MDP0000336980, MDP0000337094, MDP0000337325, MDP0000337560, MDP0000337611, MDP0000337674, MDP0000338065, MDP0000338141, MDP0000338242, MDP0000338280, MDP0000338338, MDP0000338411, MDP0000338689, MDP0000338739, MDP0000339102, MDP0000339212, MDP0000339506, MDP0000339542, MDP0000339823, MDP0000339918, MDP0000339955, MDP0000340257, MDP0000341009,
MDP0000341028, MDP0000341142, MDP0000341161, MDP0000341275, MDP0000341311, MDP0000341375, MDP0000341605, MDP0000341745, MDP0000341866, MDP0000342721, MDP0000342840, MDP0000342970, MDP0000343576, MDP0000343581, MDP0000344130, MDP0000344898, MDP0000344928, MDP0000345011, MDP0000345442, MDP0000345606, MDP0000346227, MDP0000346530, MDP0000346600, MDP0000346611, MDP0000346650,
MDP0000347167, MDP0000347668, MDP0000347699, MDP0000347851, MDP0000347864, MDP0000347931, MDP0000348293, MDP0000348397, MDP0000348934, MDP0000349378, MDP0000349479, MDP0000349781, MDP0000349799, MDP0000349971, MDP0000349997, MDP0000350292, MDP0000350327, MDP0000350498, MDP0000350777, MDP0000350976, MDP0000351396, MDP0000351930, MDP0000352413, MDP0000352480, MDP0000352704,
MDP0000352717, MDP0000352792, MDP0000352853, MDP0000352858, MDP0000352877, MDP0000352893, MDP0000353053, MDP0000353057, MDP0000353280, MDP0000353392, MDP0000353462, MDP0000353778, MDP0000353879, MDP0000353954, MDP0000354002, MDP0000354030, MDP0000354036, MDP0000354232, MDP0000354311, MDP0000354348, MDP0000354364, MDP0000354481, MDP0000354510, MDP0000354520, MDP0000354522,
MDP0000354581, MDP0000354609, MDP0000354630, MDP0000354814, MDP0000355233, MDP0000355262, MDP0000355340, MDP0000355546, MDP0000355609, MDP0000355717, MDP0000355769, MDP0000356017, MDP0000356415, MDP0000356583, MDP0000357039, MDP0000357057, MDP0000357084, MDP0000357665, MDP0000357914, MDP0000357953, MDP0000358003, MDP0000358046, MDP0000358076, MDP0000358111, MDP0000358346,
MDP0000358402, MDP0000358478, MDP0000358482, MDP0000358515, MDP0000358659, MDP0000358962, MDP0000359040, MDP0000359055, MDP0000359080, MDP0000359120, MDP0000359157, MDP0000359178, MDP0000359199, MDP0000359256, MDP0000359506, MDP0000359742, MDP0000359809, MDP0000360058, MDP0000360515, MDP0000360526, MDP0000360583, MDP0000360865, MDP0000360924, MDP0000360951, MDP0000361139,
MDP0000361347, MDP0000361351, MDP0000361563, MDP0000361965, MDP0000361998, MDP0000362058, MDP0000362333, MDP0000362474, MDP0000362505, MDP0000364275, MDP0000364301, MDP0000364582, MDP0000364675, MDP0000364685, MDP0000365135, MDP0000365761, MDP0000365840, MDP0000365875, MDP0000366301, MDP0000366399, MDP0000367146, MDP0000368167, MDP0000368177, MDP0000368231, MDP0000368356,
MDP0000368444, MDP0000368635, MDP0000368935, MDP0000368987, MDP0000369270, MDP0000369898, MDP0000370017, MDP0000370374, MDP0000370413, MDP0000370448, MDP0000370880, MDP0000372473, MDP0000373126, MDP0000373964, MDP0000374319, MDP0000374380, MDP0000374490, MDP0000375866, MDP0000376244, MDP0000376664, MDP0000376665, MDP0000377222, MDP0000377245, MDP0000379391, MDP0000379813,
MDP0000379904, MDP0000380643, MDP0000381531, MDP0000381804, MDP0000381859, MDP0000382436, MDP0000383112, MDP0000383738, MDP0000385073, MDP0000385086, MDP0000387393, MDP0000387669, MDP0000388292, MDP0000388582, MDP0000388583, MDP0000389147, MDP0000389195, MDP0000389735, MDP0000390327, MDP0000390429, MDP0000390437, MDP0000391241, MDP0000391319, MDP0000391657, MDP0000391769,
MDP0000392106, MDP0000392357, MDP0000392360, MDP0000392459, MDP0000393137, MDP0000393985, MDP0000394168, MDP0000394263, MDP0000394374, MDP0000394813, MDP0000395832, MDP0000396037, MDP0000396222, MDP0000396817, MDP0000396858, MDP0000397306, MDP0000397652, MDP0000397744, MDP0000397831, MDP0000398165, MDP0000399295, MDP0000399671, MDP0000399991, MDP0000400262, MDP0000402529,
MDP0000403071, MDP0000403546, MDP0000403731, MDP0000404429, MDP0000404665, MDP0000404706, MDP0000405156, MDP0000405669, MDP0000408297, MDP0000408705, MDP0000410037, MDP0000410417, MDP0000410663, MDP0000410714, MDP0000411286, MDP0000411393, MDP0000411724, MDP0000411779, MDP0000411919, MDP0000413539, MDP0000413631, MDP0000414452, MDP0000415558, MDP0000415900, MDP0000417351,
MDP0000418193, MDP0000418474, MDP0000420392, MDP0000420611, MDP0000421116, MDP0000421533, MDP0000421777, MDP0000421953, MDP0000422078, MDP0000422389, MDP0000422421, MDP0000422652, MDP0000423190, MDP0000423334, MDP0000423436, MDP0000423722, MDP0000426374, MDP0000426657, MDP0000427068, MDP0000427366, MDP0000428601, MDP0000429728, MDP0000430045, MDP0000430145, MDP0000430184,
MDP0000431572, MDP0000431602, MDP0000432871, MDP0000432875, MDP0000433049, MDP0000433058, MDP0000433167, MDP0000436999, MDP0000437402, MDP0000438188, MDP0000438381, MDP0000438977, MDP0000439540, MDP0000440839, MDP0000441891, MDP0000441945, MDP0000442350, MDP0000442780, MDP0000442867, MDP0000443290, MDP0000444083, MDP0000444411, MDP0000444961, MDP0000445391, MDP0000446336,
MDP0000446534, MDP0000446855, MDP0000446914, MDP0000447975, MDP0000447987, MDP0000448059, MDP0000448827, MDP0000449130, MDP0000449247, MDP0000449352, MDP0000450460, MDP0000450565, MDP0000450601, MDP0000450792, MDP0000450991, MDP0000452125, MDP0000452126, MDP0000452432, MDP0000452499, MDP0000453190, MDP0000454660, MDP0000455604, MDP0000455611, MDP0000457027, MDP0000459059,
MDP0000459917, MDP0000460051, MDP0000460602, MDP0000461039, MDP0000462091, MDP0000462161, MDP0000462268, MDP0000462344, MDP0000462841, MDP0000462880, MDP0000463117, MDP0000463398, MDP0000463846, MDP0000466683, MDP0000467241, MDP0000468201, MDP0000469046, MDP0000469664, MDP0000469836, MDP0000470728, MDP0000470887, MDP0000471111, MDP0000471558, MDP0000472409, MDP0000472670,
MDP0000472864, MDP0000473323, MDP0000474746, MDP0000476668, MDP0000477364, MDP0000477503, MDP0000478464, MDP0000478512, MDP0000478699, MDP0000479177, MDP0000479478, MDP0000480170, MDP0000480497, MDP0000480546, MDP0000481448, MDP0000481590, MDP0000481610, MDP0000482030, MDP0000482907, MDP0000483301, MDP0000483718, MDP0000483979, MDP0000484244, MDP0000484891, MDP0000486223,
MDP0000487038, MDP0000487399, MDP0000487797, MDP0000488071, MDP0000489101, MDP0000489815, MDP0000490846, MDP0000491107, MDP0000491511, MDP0000492026, MDP0000493714, MDP0000494175, MDP0000494502, MDP0000494650, MDP0000494922, MDP0000495595, MDP0000495694, MDP0000496071, MDP0000497565, MDP0000497691, MDP0000497724, MDP0000497756, MDP0000498429, MDP0000499107, MDP0000499606,
MDP0000500262, MDP0000501865, MDP0000502284, MDP0000503736, MDP0000506720, MDP0000506753, MDP0000507001, MDP0000507227, MDP0000507950, MDP0000508660, MDP0000508761, MDP0000508991, MDP0000509016, MDP0000509269, MDP0000509438, MDP0000509613, MDP0000510393, MDP0000511573, MDP0000511642, MDP0000511757, MDP0000512420, MDP0000512525, MDP0000512591, MDP0000512850, MDP0000513048,
MDP0000513243, MDP0000513356, MDP0000513735, MDP0000514128, MDP0000514448, MDP0000514731, MDP0000514956, MDP0000515187, MDP0000515395, MDP0000515581, MDP0000517458, MDP0000517743, MDP0000518777, MDP0000518858, MDP0000520089, MDP0000520325, MDP0000521309, MDP0000522954, MDP0000523096, MDP0000523142, MDP0000523435, MDP0000523619, MDP0000524028, MDP0000524262, MDP0000524493,
MDP0000525093, MDP0000525164, MDP0000525273, MDP0000526368, MDP0000526864, MDP0000526884, MDP0000527590, MDP0000527966, MDP0000528363, MDP0000530206, MDP0000531275, MDP0000532022, MDP0000532327, MDP0000532379, MDP0000532449, MDP0000532878, MDP0000533067, MDP0000533239, MDP0000533373, MDP0000533378, MDP0000533379, MDP0000533790, MDP0000534094, MDP0000534175, MDP0000534197,
MDP0000534493, MDP0000534726, MDP0000534780, MDP0000534808, MDP0000535628, MDP0000537155, MDP0000537302, MDP0000538039, MDP0000538042, MDP0000539667, MDP0000540768, MDP0000542904, MDP0000542953, MDP0000543088, MDP0000543483, MDP0000543544, MDP0000543745, MDP0000543764, MDP0000545106, MDP0000545129, MDP0000545759, MDP0000546160, MDP0000546289, MDP0000546392, MDP0000546831,
MDP0000547143, MDP0000547171, MDP0000547254, MDP0000547283, MDP0000547757, MDP0000547788, MDP0000547986, MDP0000548066, MDP0000548396, MDP0000548690, MDP0000548790, MDP0000550058, MDP0000550069, MDP0000550659, MDP0000550906, MDP0000551040, MDP0000552080, MDP0000552419, MDP0000552812, MDP0000553394, MDP0000554317, MDP0000554578, MDP0000554970, MDP0000555338, MDP0000555942,
MDP0000556126, MDP0000557254, MDP0000557282, MDP0000557400, MDP0000557836, MDP0000559292, MDP0000559950, MDP0000561059, MDP0000561228, MDP0000561267, MDP0000561715, MDP0000562620, MDP0000563232, MDP0000563385, MDP0000564897, MDP0000565402, MDP0000565846, MDP0000566223, MDP0000566711, MDP0000567267, MDP0000567960, MDP0000568222, MDP0000568341, MDP0000568668, MDP0000569128,
MDP0000569149, MDP0000569255, MDP0000569930, MDP0000569951, MDP0000570901, MDP0000571356, MDP0000571529, MDP0000572242, MDP0000573228, MDP0000573331, MDP0000574166, MDP0000574604, MDP0000574982, MDP0000575586, MDP0000575879, MDP0000576521, MDP0000576584, MDP0000578211, MDP0000578306, MDP0000578467, MDP0000579882, MDP0000580157, MDP0000580223, MDP0000580803, MDP0000581817,
MDP0000581832, MDP0000582079, MDP0000582214, MDP0000583927, MDP0000585735, MDP0000585979, MDP0000586136, MDP0000586630, MDP0000587519, MDP0000587802, MDP0000588069, MDP0000591068, MDP0000591370, MDP0000593150, MDP0000595155, MDP0000595477, MDP0000596458, MDP0000596566, MDP0000596685, MDP0000596814, MDP0000598064, MDP0000598998, MDP0000599685, MDP0000599993, MDP0000600023,
MDP0000600058, MDP0000600531, MDP0000600651, MDP0000601491, MDP0000601580, MDP0000601800, MDP0000602493, MDP0000602947, MDP0000603303, MDP0000603399, MDP0000603488, MDP0000603638, MDP0000604237, MDP0000604571, MDP0000604702, MDP0000606853, MDP0000606869, MDP0000607509, MDP0000607828, MDP0000608081, MDP0000608132, MDP0000610242, MDP0000611555, MDP0000612560, MDP0000613781,
MDP0000614531, MDP0000614535, MDP0000614851, MDP0000614929, MDP0000615222, MDP0000616011, MDP0000616079, MDP0000616265, MDP0000617021, MDP0000617759, MDP0000618683, MDP0000620378, MDP0000620549, MDP0000621121, MDP0000621181, MDP0000621545, MDP0000622125, MDP0000623269, MDP0000623330, MDP0000624364, MDP0000624766, MDP0000625459, MDP0000627820, MDP0000629486, MDP0000630030,
MDP0000630323, MDP0000630328, MDP0000630439, MDP0000630545, MDP0000631844, MDP0000632334, MDP0000632640, MDP0000632704, MDP0000632726, MDP0000633267, MDP0000635147, MDP0000637622, MDP0000638355, MDP0000638612, MDP0000639265, MDP0000640518, MDP0000640867, MDP0000641167, MDP0000641793, MDP0000641838, MDP0000642787, MDP0000643216, MDP0000643220, MDP0000643284, MDP0000643607,
MDP0000643934, MDP0000644109, MDP0000644858, MDP0000645618, MDP0000647263, MDP0000647373, MDP0000648253, MDP0000648839, MDP0000648844, MDP0000648845, MDP0000649405, MDP0000649866, MDP0000650652, MDP0000651617, MDP0000652130, MDP0000652699, MDP0000652891, MDP0000652994, MDP0000653027, MDP0000653902, MDP0000654223, MDP0000654260, MDP0000655589, MDP0000655868, MDP0000656152,
MDP0000656568, MDP0000656640, MDP0000656987, MDP0000657055, MDP0000657132, MDP0000657507, MDP0000658191, MDP0000658711, MDP0000658768, MDP0000659459, MDP0000659695, MDP0000660892, MDP0000661632, MDP0000662303, MDP0000662421, MDP0000662534, MDP0000662586, MDP0000662768, MDP0000662845, MDP0000662999, MDP0000663428, MDP0000663723, MDP0000665070, MDP0000665118, MDP0000665342,
MDP0000666136, MDP0000666176, MDP0000666568, MDP0000666679, MDP0000666723, MDP0000667089, MDP0000668122, MDP0000668140, MDP0000668354, MDP0000669125, MDP0000670559, MDP0000670560, MDP0000670817, MDP0000670832, MDP0000670859, MDP0000671122, MDP0000671190, MDP0000671636, MDP0000672467, MDP0000672486, MDP0000672760, MDP0000673255, MDP0000673425, MDP0000674266, MDP0000674537,
MDP0000674719, MDP0000674735, MDP0000675279, MDP0000675905, MDP0000677448, MDP0000678279, MDP0000679370, MDP0000680057, MDP0000680059, MDP0000681060, MDP0000681569, MDP0000681768, MDP0000682570, MDP0000683341, MDP0000683891, MDP0000684170, MDP0000684216, MDP0000684281, MDP0000684608, MDP0000684769, MDP0000684989, MDP0000685115, MDP0000685698, MDP0000685819, MDP0000686221,
MDP0000687362, MDP0000687738, MDP0000687814, MDP0000688388, MDP0000688642, MDP0000689812, MDP0000689889, MDP0000690232, MDP0000690931, MDP0000690963, MDP0000691733, MDP0000692956, MDP0000693024, MDP0000693473, MDP0000693756, MDP0000694318, MDP0000694700, MDP0000694857, MDP0000694976, MDP0000695427, MDP0000695512, MDP0000697535, MDP0000697620, MDP0000697636, MDP0000697771,
MDP0000698038, MDP0000698710, MDP0000698835, MDP0000699051, MDP0000699181, MDP0000699237, MDP0000700018, MDP0000700267, MDP0000700548, MDP0000701514, MDP0000702078, MDP0000702352, MDP0000703262, MDP0000703817, MDP0000703913, MDP0000704996, MDP0000705244, MDP0000706379, MDP0000706530, MDP0000707005, MDP0000707164, MDP0000707767, MDP0000709153, MDP0000709421, MDP0000709635,
MDP0000710467, MDP0000711591, MDP0000714778, MDP0000715815, MDP0000716151, MDP0000716321, MDP0000716700, MDP0000717305, MDP0000717680, MDP0000718454, MDP0000718631, MDP0000719826, MDP0000720039, MDP0000720938, MDP0000722481, MDP0000723275, MDP0000724089, MDP0000725234, MDP0000725483, MDP0000726778, MDP0000728984, MDP0000729050, MDP0000729114, MDP0000729319, MDP0000729404,
MDP0000729750, MDP0000729751, MDP0000730138, MDP0000730224, MDP0000730881, MDP0000732025, MDP0000732133, MDP0000732207, MDP0000732267, MDP0000732713, MDP0000733468, MDP0000733524, MDP0000733595, MDP0000733745, MDP0000734304, MDP0000734554, MDP0000734600, MDP0000735335, MDP0000736489, MDP0000737805, MDP0000738420, MDP0000738458, MDP0000738532, MDP0000738870, MDP0000738871,
MDP0000738990, MDP0000739149, MDP0000740574, MDP0000740787, MDP0000742687, MDP0000743202, MDP0000743459, MDP0000745503, MDP0000745534, MDP0000746063, MDP0000746479, MDP0000746551, MDP0000747046, MDP0000747281, MDP0000747397, MDP0000747924, MDP0000748068, MDP0000748262, MDP0000748981, MDP0000749149, MDP0000750535, MDP0000751192, MDP0000752579, MDP0000752955, MDP0000753221,
MDP0000753547, MDP0000753840, MDP0000754101, MDP0000755893, MDP0000755899, MDP0000756505, MDP0000756620, MDP0000756709, MDP0000757615, MDP0000758778, MDP0000758855, MDP0000759185, MDP0000761320, MDP0000761516, MDP0000761538, MDP0000762703, MDP0000762736, MDP0000763350, MDP0000763506, MDP0000763693, MDP0000764137, MDP0000764434, MDP0000765138, MDP0000765438, MDP0000765711,
MDP0000765919, MDP0000765922, MDP0000766517, MDP0000767171, MDP0000768530, MDP0000768821, MDP0000769247, MDP0000769340, MDP0000769652, MDP0000769764, MDP0000769801, MDP0000770059, MDP0000770089, MDP0000770211, MDP0000770853, MDP0000771045, MDP0000771351, MDP0000771587, MDP0000771693, MDP0000771803, MDP0000772665, MDP0000773165, MDP0000773773, MDP0000774202, MDP0000774664,
MDP0000774719, MDP0000775051, MDP0000775472, MDP0000775669, MDP0000778056, MDP0000778955, MDP0000778974, MDP0000779091, MDP0000779572, MDP0000780100, MDP0000780622, MDP0000781065, MDP0000781078, MDP0000781878, MDP0000782166, MDP0000782323, MDP0000782642, MDP0000782656, MDP0000782661, MDP0000783034, MDP0000783818, MDP0000784173, MDP0000784269, MDP0000784851, MDP0000784969,
MDP0000785896, MDP0000786110, MDP0000786181, MDP0000786306, MDP0000786331, MDP0000786461, MDP0000786502, MDP0000786588, MDP0000786851, MDP0000787172, MDP0000787916, MDP0000788964, MDP0000789719, MDP0000789750, MDP0000790026, MDP0000790649, MDP0000791092, MDP0000791599, MDP0000791730, MDP0000792394, MDP0000793752, MDP0000794044, MDP0000794184, MDP0000794801, MDP0000795319,
MDP0000795354, MDP0000795821, MDP0000797194, MDP0000797531, MDP0000798156, MDP0000798443, MDP0000798662, MDP0000798830, MDP0000799160, MDP0000799306, MDP0000799753, MDP0000799893, MDP0000800344, MDP0000800352, MDP0000800550, MDP0000800581, MDP0000801476, MDP0000801765, MDP0000801999, MDP0000802026, MDP0000802413, MDP0000803520, MDP0000804078, MDP0000804361, MDP0000805615,
MDP0000805832, MDP0000806174, MDP0000807341, MDP0000807347, MDP0000807952, MDP0000808281, MDP0000808664, MDP0000810460, MDP0000811444, MDP0000812223, MDP0000812329, MDP0000812621, MDP0000813172, MDP0000814694, MDP0000814798, MDP0000815303, MDP0000815644, MDP0000815832, MDP0000816012, MDP0000817143, MDP0000817278, MDP0000819275, MDP0000819660, MDP0000821000, MDP0000821933,
MDP0000822395, MDP0000822581, MDP0000823143, MDP0000823204, MDP0000823488, MDP0000823574, MDP0000823781, MDP0000824176, MDP0000825447, MDP0000825919, MDP0000826547, MDP0000826636, MDP0000827347, MDP0000827741, MDP0000828007, MDP0000828027, MDP0000828170, MDP0000828287, MDP0000828573, MDP0000829083, MDP0000829375, MDP0000830476, MDP0000830772, MDP0000830882, MDP0000831988,
MDP0000832246, MDP0000832347, MDP0000834194, MDP0000834339, MDP0000834805, MDP0000835003, MDP0000835230, MDP0000835579, MDP0000835638, MDP0000835918, MDP0000836170, MDP0000836293, MDP0000836932, MDP0000837139, MDP0000838035, MDP0000838206, MDP0000838507, MDP0000838737, MDP0000838937, MDP0000840360, MDP0000840421, MDP0000842120, MDP0000843744, MDP0000844032, MDP0000844180,
MDP0000844237, MDP0000844367, MDP0000845016, MDP0000845065, MDP0000845594, MDP0000846375, MDP0000847111, MDP0000847389, MDP0000847719, MDP0000847807, MDP0000848627, MDP0000849027, MDP0000849234, MDP0000849544, MDP0000849735, MDP0000849815, MDP0000849985, MDP0000850193, MDP0000850409, MDP0000851026, MDP0000851531, MDP0000851676, MDP0000853638, MDP0000853813, MDP0000854331,
MDP0000854437, MDP0000854535, MDP0000854541, MDP0000854608, MDP0000856085, MDP0000856123, MDP0000856843, MDP0000856978, MDP0000857202, MDP0000857268, MDP0000857626, MDP0000857661, MDP0000857958, MDP0000858175, MDP0000858252, MDP0000858265, MDP0000858290, MDP0000858983, MDP0000859326, MDP0000859357, MDP0000860613, MDP0000860630, MDP0000860850, MDP0000861320, MDP0000861390,
MDP0000861667, MDP0000861858, MDP0000862090, MDP0000862488, MDP0000862950, MDP0000863082, MDP0000863169, MDP0000863249, MDP0000864162, MDP0000864633, MDP0000864658, MDP0000864669, MDP0000864935, MDP0000866265, MDP0000868452, MDP0000868551, MDP0000869137, MDP0000869396, MDP0000870123, MDP0000870539, MDP0000871187, MDP0000871402, MDP0000871812, MDP0000872094, MDP0000872262,
MDP0000872940, MDP0000873376, MDP0000874166, MDP0000874504, MDP0000874708, MDP0000874800, MDP0000875479, MDP0000876184, MDP0000876280, MDP0000876630, MDP0000877284, MDP0000877380, MDP0000878006, MDP0000878079, MDP0000878094, MDP0000878701, MDP0000879912, MDP0000880799, MDP0000881125, MDP0000881442, MDP0000882156, MDP0000882615, MDP0000882752, MDP0000883227, MDP0000883782,
MDP0000884343, MDP0000885462, MDP0000885511, MDP0000885773, MDP0000886270, MDP0000886612, MDP0000887072, MDP0000887093, MDP0000887328, MDP0000887858, MDP0000891103, MDP0000891117, MDP0000891623, MDP0000891698, MDP0000893044, MDP0000893502, MDP0000893755, MDP0000894488, MDP0000895151, MDP0000895282, MDP0000895592, MDP0000895624, MDP0000896053, MDP0000896503, MDP0000897125,
MDP0000897253, MDP0000897504, MDP0000897645, MDP0000897943, MDP0000898292, MDP0000898446, MDP0000898556, MDP0000899331, MDP0000899407, MDP0000899816, MDP0000899819, MDP0000899916, MDP0000900345, MDP0000901379, MDP0000901798, MDP0000902209, MDP0000902338, MDP0000902533, MDP0000902760, MDP0000903083, MDP0000903256, MDP0000903427, MDP0000903665, MDP0000904151, MDP0000904532,
MDP0000904826, MDP0000904990, MDP0000905253, MDP0000905296, MDP0000905593, MDP0000906648, MDP0000906703, MDP0000906921, MDP0000907313, MDP0000908041, MDP0000908645, MDP0000908853, MDP0000909034, MDP0000909091, MDP0000909179, MDP0000909888, MDP0000910106, MDP0000910487, MDP0000910648, MDP0000911003, MDP0000911132, MDP0000911182, MDP0000911416, MDP0000911955, MDP0000912146,
MDP0000912256, MDP0000914856, MDP0000915989, MDP0000916403, MDP0000916647, MDP0000916781, MDP0000917143, MDP0000917573, MDP0000917866, MDP0000918514, MDP0000918764, MDP0000918876, MDP0000919338, MDP0000920394, MDP0000921426, MDP0000922717, MDP0000922842, MDP0000923305, MDP0000923329, MDP0000923670, MDP0000924977, MDP0000925711, MDP0000925901, MDP0000925910, MDP0000927091,
MDP0000927351, MDP0000927700, MDP0000927779, MDP0000928034, MDP0000928291, MDP0000928608, MDP0000928990, MDP0000929259, MDP0000929983, MDP0000930289, MDP0000930401, MDP0000930498, MDP0000930907, MDP0000931030, MDP0000931048, MDP0000931970, MDP0000932255, MDP0000932292, MDP0000932976, MDP0000933936, MDP0000934048, MDP0000934542, MDP0000934816, MDP0000935390, MDP0000935651,
MDP0000935660, MDP0000935667, MDP0000938427, MDP0000938922, MDP0000939414, MDP0000939744, MDP0000939914, MDP0000940742, MDP0000940828, MDP0000941174, MDP0000941521, MDP0000941839, MDP0000941928, MDP0000941955, MDP0000942656, MDP0000943081, MDP0000943252, MDP0000943790, MDP0000945689, MDP0000946091, MDP0000946923, MDP0000947249, MDP0000947449, MDP0000948242, MDP0000948404,
MDP0000949757, MDP0000950987, MDP0000950997, MDP0000950999, MDP0000951215, MDP0000951615, MDP0000951848
